# Benzoate degradation - Tuanshanicoccus yangjingiae
KEGG pathway tya00362
Organism: Tuanshanicoccus yangjingiae (Prokaryotes > Bacteria > Bacilli > Tuanshanicoccus)
Projected from a reference pathway through KEGG orthologs, so not all of it need apply to this organism.
Only part of this genome's gene assignments is listed here.
Class: Metabolism > Xenobiotics biodegradation and metabolism

[Reactions]
  Catechol => 2-Hydroxymuconate semialdehyde. Catechol + Oxygen <=> 2-Hydroxymuconate semialdehyde (R00816, EC 1.13.11.2). Catalysed by catechol 2,3-dioxygenase: JDW14_06340.
  3-Sulfocatechol => 2-Hydroxymuconate. 3-Sulfocatechol + Oxygen + H2O <=> 2-Hydroxymuconate + Sulfite (R07795, EC 1.13.11.2). Catalysed by catechol 2,3-dioxygenase: JDW14_06340.
